Peptidoglycan biosynthesis in Desulfoplanes formicivorans

Class: Cell wall biogenesis. Proteins placed by automatic annotation (unreviewed entries).

Member: D-alanine--D-alanine ligase (EC 6.3.2.4). Genes: ddl (DPF_1781, A0A194AJ16)
  2 D-alanine + ATP = D-alanyl-D-alanine + ADP + phosphate + H(+) [RHEA:11224]
Member: UDP-N-acetylmuramate dehydrogenase (EC 1.3.1.98). Genes: murB (DPF_0523, A0A194AGC0)
  UDP-N-acetyl-alpha-D-muramate + NADP(+) = UDP-N-acetyl-3-O-(1-carboxyvinyl)-alpha-D-glucosamine + NADPH + H(+) [RHEA:12248]
Member: glutamate racemase (EC 5.1.1.3). Genes: murI (DPF_0622, A0A194AF14)
  L-glutamate = D-glutamate [RHEA:12813]
Member: UDP-N-acetylmuramoyl-L-alanine--D-glutamate ligase (EC 6.3.2.9). Genes: murD (DPF_0519, A0A194AF47)
  UDP-N-acetyl-alpha-D-muramoyl-L-alanine + D-glutamate + ATP = UDP-N-acetyl-alpha-D-muramoyl-L-alanyl-D-glutamate + ADP + phosphate + H(+) [RHEA:16429]
Member: UDP-N-acetylglucosamine 1-carboxyvinyltransferase (EC 2.5.1.7). Genes: murA (DPF_0800, A0A194AFJ0)
  phosphoenolpyruvate + UDP-N-acetyl-alpha-D-glucosamine = UDP-N-acetyl-3-O-(1-carboxyvinyl)-alpha-D-glucosamine + phosphate [RHEA:18681]
Member: UDP-N-acetylmuramate--L-alanine ligase (EC 6.3.2.8). Genes: murC (DPF_0522, A0A194AER5)
  UDP-N-acetyl-alpha-D-muramate + L-alanine + ATP = UDP-N-acetyl-alpha-D-muramoyl-L-alanine + ADP + phosphate + H(+) [RHEA:23372]
Member: UDP-N-acetylmuramoyl-L-alanyl-D-glutamate--2,6-diaminopimelate ligase (EC 6.3.2.13). Genes: murE (DPF_0516, A0A194ACF6)
  UDP-N-acetyl-alpha-D-muramoyl-L-alanyl-D-glutamate + meso-2,6-diaminopimelate + ATP = UDP-N-acetyl-alpha-D-muramoyl-L-alanyl-gamma-D-glutamyl-meso-2,6-diaminopimelate + ADP + phosphate + H(+) [RHEA:23676]
Member: peptidoglycan glycosyltransferase (EC 2.4.99.28). Genes: DPF_1389 (A0A194AH68), rodA (DPF_1396, A0A194AHJ1)
  [GlcNAc-(1->4)-Mur2Ac(oyl-L-Ala-gamma-D-Glu-L-Lys-D-Ala-D-Ala)](n)-di-trans,octa-cis-undecaprenyl diphosphate + beta-D-GlcNAc-(1->4)-Mur2Ac(oyl-L-Ala-gamma-D-Glu-L-Lys-D-Ala-D-Ala)-di-trans,octa-cis-undecaprenyl diphosphate = [GlcNAc-(1->4)-Mur2Ac(oyl-L-Ala-gamma-D-Glu-L-Lys-D-Ala-D-Ala)](n+1)-di-trans,octa-cis-undecaprenyl diphosphate + di-trans,octa-cis-undecaprenyl diphosphate + H(+) [RHEA:23708]
Member: UDP-N-acetylmuramoyl-tripeptide--D-alanyl-D-alanine ligase (EC 6.3.2.10). Genes: murF (DPF_0517, A0A194AER2)
  D-alanyl-D-alanine + UDP-N-acetyl-alpha-D-muramoyl-L-alanyl-gamma-D-glutamyl-meso-2,6-diaminopimelate + ATP = UDP-N-acetyl-alpha-D-muramoyl-L-alanyl-gamma-D-glutamyl-meso-2,6-diaminopimeloyl-D-alanyl-D-alanine + ADP + phosphate + H(+) [RHEA:28374]
Member: phospho-N-acetylmuramoyl-pentapeptide-transferase (EC 2.7.8.13). Genes: mraY (DPF_0518, A0A194AGB5)
  UDP-N-acetyl-alpha-D-muramoyl-L-alanyl-gamma-D-glutamyl-meso-2,6-diaminopimeloyl-D-alanyl-D-alanine + di-trans,octa-cis-undecaprenyl phosphate = di-trans,octa-cis-undecaprenyl diphospho-N-acetyl-alpha-D-muramoyl-L-alanyl-D-glutamyl-meso-2,6-diaminopimeloyl-D-alanyl-D-alanine + UMP [RHEA:28386]
Member: undecaprenyldiphospho-muramoylpentapeptide beta-N-acetylglucosaminyltransferase (EC 2.4.1.227). Genes: murG (DPF_0521, A0A194ACG2)
  di-trans,octa-cis-undecaprenyl diphospho-N-acetyl-alpha-D-muramoyl-L-alanyl-D-glutamyl-meso-2,6-diaminopimeloyl-D-alanyl-D-alanine + UDP-N-acetyl-alpha-D-glucosamine = di-trans,octa-cis-undecaprenyl diphospho-[N-acetyl-alpha-D-glucosaminyl-(1->4)]-N-acetyl-alpha-D-muramoyl-L-alanyl-D-glutamyl-meso-2,6-diaminopimeloyl-D-alanyl-D-alanine + UDP + H(+) [RHEA:31227]
Other members. Genes: murJ (DPF_0425, A0A194AEH5), DPF_1259 (A0A194AEP4)
